Malonyl-CoA biosynthesis in Helicobacter mehlei

Class: Lipid metabolism. Proteins placed by automatic annotation (unreviewed entries).

Sub-pathway: malonyl-CoA from acetyl-CoA
Step 1 of 1: biotin carboxylase (EC 6.3.4.14). Genes: FNE76_05695 (A0A553UQN9)
  N(6)-biotinyl-L-lysyl-[protein] + hydrogencarbonate + ATP = N(6)-carboxybiotinyl-L-lysyl-[protein] + ADP + phosphate + H(+) [RHEA:13501]
Step 1 of 1: acetyl-CoA carboxytransferase (EC 2.1.3.15). Genes: accD (FNE76_04225, A0A553UWG0), accA (FNE76_00165, A0A553V366)
  N(6)-carboxybiotinyl-L-lysyl-[protein] + acetyl-CoA = N(6)-biotinyl-L-lysyl-[protein] + malonyl-CoA [RHEA:54728]
